2-deoxy-D-ribose 1-phosphate degradation in Lacicoccus qingdaonensis

Class: Carbohydrate degradation. Proteins placed by automatic annotation (unreviewed entries).

Sub-pathway: D-glyceraldehyde 3-phosphate and acetaldehyde from 2-deoxy-alpha-D-ribose 1-phosphate
Step 2 of 2: deoxyribose-phosphate aldolase (EC 4.1.2.4). Genes: deoC (SAMN05216216_13112, A0A1G9I8M8)
  2-deoxy-D-ribose 5-phosphate = D-glyceraldehyde 3-phosphate + acetaldehyde [RHEA:12821]
